Selenocompound metabolism - Brenneria goodwinii
KEGG pathway bgj00450
Organism: Brenneria goodwinii (Prokaryotes > Bacteria > Enterobacteria > Brenneria)
Derived from the reference map by orthology, which does not show that the pathway is active here.
Only part of this genome's gene assignments is listed here.
Class: Metabolism > Metabolism of other amino acids

Reactions:
  L-Selenocysteine => L-Alanine + Hydrogen selenide. L-Selenocysteine + Reduced acceptor <=> Hydrogen selenide + L-Alanine + Acceptor (R03599, EC 4.4.1.16). Catalysed by cysteine desulfurase / selenocysteine lyase: AWC36_05780.
  Selenate => Adenylyl selenate. ATP + Selenate <=> Diphosphate + Adenylyl selenate (R04929, EC 2.7.7.4). Catalysed by sulfate adenylyltransferase subunit 1: cysN (AWC36_00730); sulfate adenylyltransferase subunit 2: AWC36_00725.
  Se-Methyl-L-selenocysteine => Methaneselenol. Se-Methyl-L-selenocysteine + H2O <=> Pyruvate + Ammonia + Methaneselenol (R09366, EC 4.4.1.1). Catalysed by cystathionine gamma-lyase: AWC36_03480.
  L-Selenocysteine => L-Selenocystathionine. O-Phosphorylhomoserine + L-Selenocysteine <=> L-Selenocystathionine + Orthophosphate (R04944, EC 2.5.1.48). Catalysed by cystathionine gamma-synthase: AWC36_17360.
  L-Selenocystathionine => Selenohomocysteine. L-Selenocystathionine + H2O <=> Selenohomocysteine + Ammonia + Pyruvate (R04941, EC 4.4.1.13). Catalysed by cysteine-S-conjugate beta-lyase: AWC36_16535, AWC36_19965; cysteine-S-conjugate beta-lyase: AWC36_06115.
  Selenohomocysteine => L-Selenomethionine. Selenohomocysteine + 5-Methyltetrahydropteroyltri-L-glutamate <=> L-Selenomethionine + Tetrahydropteroyltri-L-glutamate (R09365, EC 2.1.1.13, 2.1.1.14). Catalysed by 5-methyltetrahydrofolate--homocysteine methyltransferase: metH (AWC36_21210); 5-methyltetrahydropteroyltriglutamate--homocysteine methyltransferase: AWC36_19710.
  L-Selenomethionine => Methaneselenol. L-Selenomethionine + H2O <=> Methaneselenol + Ammonia + 2-Oxobutanoate (R04770, EC 4.4.1.1). Catalysed by cystathionine gamma-lyase: AWC36_03480.
  L-Selenomethionine => Selenomethionyl-tRNA(Met). ATP + L-Selenomethionine + tRNA(Met) <=> AMP + Diphosphate + Selenomethionyl-tRNA(Met) (R04773, EC 6.1.1.10). Catalysed by methionyl-tRNA synthetase: metG (AWC36_11690).
  L-Selenocysteine => L-Selenocystathionine. O-Succinyl-L-homoserine + L-Selenocysteine <=> L-Selenocystathionine + Succinate (R04946, EC 2.5.1.48). Catalysed by cystathionine gamma-synthase: AWC36_17360.
  Selenite => Hydrogen selenide. Hydrogen selenide + 3 NADP+ + 3 H2O <=> Selenite + 3 NADPH + 5 H+ (R03596, EC 1.8.1.9). Catalysed by thioredoxin reductase (NADPH): AWC36_09295.
  Methylselenic acid => Methaneselenol. 2 NADPH + 2 H+ + Methylselenic acid <=> 2 NADP+ + 2 H2O + Methaneselenol (R09372, EC 1.8.1.9). Catalysed by thioredoxin reductase (NADPH): AWC36_09295.
